Pathway: Glyoxylate and dicarboxylate metabolism - Pedobacter ginsengisoli
KEGG pathway pgs00630
Organism: Pedobacter ginsengisoli (Prokaryotes > Bacteria > Bacteroidota > Pedobacter)
The steps and any description are KEGG's general ones. This genome's genes are matched to them by orthology.
Only part of this genome's gene assignments is listed here.
Class: Metabolism > Carbohydrate metabolism

[Glyoxylate cycle (module M00012, partly present)]
(1) Acetyl-CoA + Oxaloacetate <=> Citrate. Citrate + CoA <=> Acetyl-CoA + H2O + Oxaloacetate (R00351, EC 2.3.3.1). Catalysed by citrate synthase: gltA (CPT03_08935).
(2) Citrate <=> cis-Aconitate. Citrate <=> cis-Aconitate + H2O (R01325, EC 4.2.1.3). Catalysed by aconitate hydratase: CPT03_21500.
(3) cis-Aconitate <=> Isocitrate. Isocitrate <=> cis-Aconitate + H2O (R01900, EC 4.2.1.3). Catalysed by aconitate hydratase: CPT03_21500.
(4) Isocitrate => Glyoxylate. Reaction R00479.
(5) Acetyl-CoA + Glyoxylate => (S)-Malate. Reaction R00472 or R00473 then R10612.
(6) (S)-Malate <=> Oxaloacetate. (S)-Malate + NAD+ <=> Oxaloacetate + NADH + H+ (R00342, EC 1.1.1.37). Catalysed by malate dehydrogenase: mdh (CPT03_22280).

[Propanoyl-CoA metabolism, propanoyl-CoA => succinyl-CoA (module M00741, partly present)]
(1) Propanoyl-CoA => (S)-Methylmalonyl-CoA. ATP + Propanoyl-CoA + HCO3- <=> ADP + Orthophosphate + (S)-Methylmalonyl-CoA (R01859, EC 6.4.1.3). Catalysed by propionyl-CoA carboxylase beta subunit: CPT03_21415.
(2) (S)-Methylmalonyl-CoA => (R)-Methylmalonyl-CoA. (R)-Methylmalonyl-CoA <=> (S)-Methylmalonyl-CoA (R02765, EC 5.1.99.1). Catalysed by methylmalonyl-CoA/ethylmalonyl-CoA epimerase: mce (CPT03_02810).
(3) (R)-Methylmalonyl-CoA <=> Succinyl-CoA (R00833, EC 5.4.99.2). Catalysed by methylmalonyl-CoA mutase, N-terminal domain: CPT03_15075; methylmalonyl-CoA mutase, C-terminal domain: CPT03_18310.

[Further reactions]
Acetyl-CoA => Acetoacetyl-CoA. 2 Acetyl-CoA <=> CoA + Acetoacetyl-CoA (R00238, EC 2.3.1.9). Catalysed by acetyl-CoA C-acetyltransferase: CPT03_03140.
(2S)-Ethylmalonyl-CoA <=> (2R)-Ethylmalonyl-CoA (R09979, EC 5.1.99.1). Catalysed by methylmalonyl-CoA/ethylmalonyl-CoA epimerase: mce.
Glycine => L-Serine. 5,10-Methylenetetrahydrofolate + Glycine + H2O <=> Tetrahydrofolate + L-Serine (R00945, EC 2.1.2.1). Catalysed by glycine hydroxymethyltransferase: glyA (CPT03_16390).
Hydroxypyruvate => D-Glycerate. D-Glycerate + NAD+ <=> Hydroxypyruvate + NADH + H+ (R01388, EC 1.1.1.29). Catalysed by glycerate dehydrogenase: CPT03_21855.
Glycine => Ammonia. Glycine + Tetrahydrofolate + NAD+ <=> 5,10-Methylenetetrahydrofolate + Ammonia + CO2 + NADH + H+ (R01221, EC 1.4.1.27). Catalysed by glycine cleavage system P protein (glycine dehydrogenase): gcvP (CPT03_15470); dihydrolipoyl dehydrogenase: lpdA (CPT03_11040), lpdA (CPT03_15795); glycine cleavage system T protein (aminomethyltransferase): gcvT (CPT03_20540); glycine cleavage system H protein: gcvH (CPT03_16280).
Glycolate <=> Glyoxylate. Glycolate + NAD+ <=> Glyoxylate + NADH + H+ (R00717, EC 1.1.1.29). Catalysed by glycerate dehydrogenase: CPT03_21855.
L-Glutamate => L-Glutamine. ATP + L-Glutamate + Ammonia <=> ADP + Orthophosphate + L-Glutamine (R00253, EC 6.3.1.2). Catalysed by glutamine synthetase: CPT03_10950, CPT03_22595.
Hydroxypyruvate <=> 2-Hydroxy-3-oxopropanoate (R01394, EC 5.3.1.22). Catalysed by hydroxypyruvate isomerase: CPT03_00150, CPT03_15320.
D-Glycerate => 2-Phospho-D-glycerate. D-Glycerate + ATP <=> 2-Phospho-D-glycerate + ADP (R08572, EC 2.7.1.165). Catalysed by glycerate 2-kinase: CPT03_21850.
Acetate => Acetyl-CoA. ATP + Acetate + CoA <=> AMP + Diphosphate + Acetyl-CoA (R00235, EC 6.2.1.1). Catalysed by acetyl-CoA synthetase: acs (CPT03_14695).
4-Hydroxy-2-oxoglutarate <=> Pyruvate + Glyoxylate (R00470, EC 4.1.3.42). Catalysed by 2-dehydro-3-deoxyphosphogluconate aldolase / (4S)-4-hydroxy-2-oxoglutarate aldolase: CPT03_01670, CPT03_08210.
N-Formylderivatives => Formate. 10-Formyltetrahydrofolate + H2O <=> Formate + Tetrahydrofolate (R00944, EC 3.5.1.10). Catalysed by formyltetrahydrofolate deformylase: purU (CPT03_04730).

[Modules complete in this genome]
Glycine cleavage system (M00621)
